# Chromatin organisation > post-translational histone modification > histone lysine methylation > COMPASS histone trimethylation complex > component WDR5

Organism: Trochodendron aralioides
Source: MapMan bin assignment (PLAZA 5.0)

Genes assigned to this bin (3):
- TAR365G0759
- TAR376G1143
- TAR628G0306

Identifier: 12.3.3.1.3
Parent bin: Chromatin organisation > post-translational histone modification > histone lysine methylation > COMPASS histone trimethylation complex
